Organism: Sisymbrium irio
Source: PlantRegMap
Method: promoter scan with the factor's binding motif, no further support

Genes with the motif in their promoter (50):
676753494, 676767198, 676713126, 676791956, 676740244, 676760312, 676706502, 676788288, 676738442, 676737024, 676771692, 676793342, 676718816, 676744348, 676712120, 676720248, 676786926, 676751928, 676786714, 676722974, 676751426, 676730076, 676724534, 676786546, 676749012,
676733106, 676717914, 676762064, 676725876, 676760996, 676696282, 676733610, 676756876, 676777362, 676758064, 676740188, 676762622, 676783476, 676772508, 676717488, 676783214, 676750978, 676714484, 676759944, 676697712, 676737518, 676737026, 676773574, 676711334, 676735890

Regulon: 676728310 targets
